Organism: Daucus carota
Source: MapMan bin assignment (PLAZA 5.0)

Genes assigned to this bin (1):
- DCAR_019628

MapMan bin: Amino acid metabolism > degradation > cysteine > sulfur dioxygenase
Identifier: 4.2.6.2
Parent bin: Amino acid metabolism > degradation > cysteine
